Pentose phosphate pathway - Lentilactobacillus curieae
KEGG pathway lcu00030
Organism: Lentilactobacillus curieae (Prokaryotes > Bacteria > Bacilli > Lentilactobacillus)
The steps and any description are KEGG's general ones. This genome's genes are matched to them by orthology.
Class: Metabolism > Carbohydrate metabolism

The pentose phosphate pathway is a process of glucose turnover that produces NADPH as reducing equivalents and pentoses as essential parts of nucleotides. There are two different phases in the pathway. One is irreversible oxidative phase in which glucose-6P is converted to ribulose-5P by oxidative decarboxylation, and NADPH is generated. The other is reversible non-oxidative phase in which phosphorylated sugars are interconverted to generate xylulose-5P, ribulose-5P, and ribose-5P. Phosphoribosyl pyrophosphate (PRPP) formed from ribose-5P is an activated compound used in the biosynthesis of histidine and purine/pyrimidine nucleotides. This pathway map also shows the Entner-Doudoroff pathway where 6-P-gluconate is dehydrated and then cleaved into pyruvate and glyceraldehyde-3P.

Pentose phosphate pathway, oxidative phase, glucose-6P => ribulose-5P (module M00006, complete in this genome):
1. beta-D-Glucose 6-phosphate => D-Glucono-1,5-lactone 6-phosphate. beta-D-Glucose 6-phosphate + NADP+ <=> D-Glucono-1,5-lactone 6-phosphate + NADPH + H+ (R02736, EC 1.1.1.363, 1.1.1.49). Catalysed by glucose-6-phosphate 1-dehydrogenase: PL11_004670. Alternatively: beta-D-Glucose 6-phosphate + NAD+ <=> D-Glucono-1,5-lactone 6-phosphate + NADH + H+ (R10907, EC 1.1.1.363). Catalysed by glucose-6-phosphate 1-dehydrogenase: PL11_004670.
2. D-Glucono-1,5-lactone 6-phosphate => 6-Phospho-D-gluconate. D-Glucono-1,5-lactone 6-phosphate + H2O <=> 6-Phospho-D-gluconate (R02035, EC 3.1.1.31). Catalysed by 6-phosphogluconolactonase: PL11_005230.
3. 6-Phospho-D-gluconate => D-Ribulose 5-phosphate. 6-Phospho-D-gluconate + NADP+ <=> D-Ribulose 5-phosphate + CO2 + NADPH + H+ (R01528, EC 1.1.1.44). Catalysed by 6-phosphogluconate dehydrogenase: PL11_004665, PL11_004865. Alternatively: 6-Phospho-D-gluconate + NAD+ <=> D-Ribulose 5-phosphate + CO2 + NADH + H+ (R10221, EC 1.1.1.343). Catalysed by 6-phosphogluconate dehydrogenase: PL11_004665, PL11_004865.

Pentose phosphate pathway, archaea, fructose-6P => ribose-5P (module M00580, complete in this genome):
1. D-Fructose 6-phosphate <=> D-arabino-Hex-3-ulose 6-phosphate. D-arabino-Hex-3-ulose 6-phosphate <=> D-Fructose 6-phosphate (R05339, EC 5.3.1.27). Catalysed by 6-phospho-3-hexuloisomerase: PL11_004195.
2. D-arabino-Hex-3-ulose 6-phosphate <=> D-Ribulose 5-phosphate. D-Ribulose 5-phosphate + Formaldehyde <=> D-arabino-Hex-3-ulose 6-phosphate (R05338, EC 4.1.2.43). Catalysed by 3-hexulose-6-phosphate synthase: PL11_004190.
3. D-Ribulose 5-phosphate <=> D-Ribose 5-phosphate. D-Ribose 5-phosphate <=> D-Ribulose 5-phosphate (R01056, EC 5.3.1.6). Catalysed by ribose 5-phosphate isomerase A: PL11_007585.

Pentose phosphate pathway (Pentose phosphate cycle) (module M00004, partly present):
1. beta-D-Glucose 6-phosphate => D-Glucono-1,5-lactone 6-phosphate. Reaction R02736 (PL11_004670), as in step 1 of module M00006. Alternatively: Reaction R10907 (PL11_004670), as in step 1 of module M00006.
2. D-Glucono-1,5-lactone 6-phosphate => 6-Phospho-D-gluconate. Reaction R02035 (PL11_005230), as in step 2 of module M00006.
3. 6-Phospho-D-gluconate => D-Ribulose 5-phosphate. Reaction R01528 (PL11_004665, PL11_004865), as in step 3 of module M00006. Alternatively: Reaction R10221 (PL11_004665, PL11_004865), as in step 3 of module M00006.
4. D-Ribulose 5-phosphate <=> D-Xylulose 5-phosphate (R01529, EC 5.1.3.1). Catalysed by ribulose-phosphate 3-epimerase: PL11_008840.
5. From the product of step 3: D-Ribulose 5-phosphate <=> D-Ribose 5-phosphate. Reaction R01056 (PL11_007585), as in step 3 of module M00580.
6. D-Ribose 5-phosphate + D-Xylulose 5-phosphate <=> Sedoheptulose 7-phosphate + D-Glyceraldehyde 3-phosphate. Reaction R01641. No gene is listed for this step.
7. Sedoheptulose 7-phosphate + D-Glyceraldehyde 3-phosphate <=> D-Erythrose 4-phosphate + D-Fructose 6-phosphate. Reaction R08575. No gene is listed for this step.
8. D-Erythrose 4-phosphate + D-Xylulose 5-phosphate <=> D-Fructose 6-phosphate + D-Glyceraldehyde 3-phosphate. Reaction R01067. No gene is listed for this step.
9. D-Fructose 6-phosphate <=> alpha-D-Glucose 6-phosphate. alpha-D-Glucose 6-phosphate <=> D-Fructose 6-phosphate (R13199, EC 5.3.1.9). Catalysed by glucose-6-phosphate isomerase: pgi (PL11_000045), pgi (PL11_001525).
10. alpha-D-Glucose 6-phosphate <=> beta-D-Glucose 6-phosphate (R02739, EC 5.3.1.9). Catalysed by glucose-6-phosphate isomerase: pgi.

Further reactions:
- 2-Dehydro-3-deoxy-6-phospho-D-gluconate <=> D-Glyceraldehyde 3-phosphate + Pyruvate (R05605, EC 4.1.2.14). Catalysed by 2-dehydro-3-deoxyphosphogluconate aldolase / (4S)-4-hydroxy-2-oxoglutarate aldolase: PL11_002670, PL11_002895.
- D-Ribose 5-phosphate <=> 5-Phospho-alpha-D-ribose 1-diphosphate. ATP + D-Ribose 5-phosphate <=> AMP + 5-Phospho-alpha-D-ribose 1-diphosphate (R01049, EC 2.7.6.1). Catalysed by ribose-phosphate pyrophosphokinase: PL11_000665, PL11_007155.
- 2-Dehydro-3-deoxy-D-gluconate => 2-Dehydro-3-deoxy-6-phospho-D-gluconate. ATP + 2-Dehydro-3-deoxy-D-gluconate <=> ADP + 2-Dehydro-3-deoxy-6-phospho-D-gluconate (R01541, EC 2.7.1.45). Catalysed by 2-dehydro-3-deoxygluconokinase: PL11_002675, PL11_002890.
- D-Xylulose 5-phosphate => D-Glyceraldehyde 3-phosphate. D-Xylulose 5-phosphate + Orthophosphate <=> Acetyl phosphate + D-Glyceraldehyde 3-phosphate + H2O (R01621, EC 4.1.2.9). Catalysed by xylulose-5-phosphate/fructose-6-phosphate phosphoketolase: PL11_001565, PL11_004780.
- alpha-D-Glucose 6-phosphate <=> beta-D-Fructose 6-phosphate (R02740, EC 5.3.1.9). Catalysed by glucose-6-phosphate isomerase: pgi.
- D-Gluconic acid => 6-Phospho-D-gluconate. ATP + D-Gluconic acid <=> ADP + 6-Phospho-D-gluconate (R01737, EC 2.7.1.12). Catalysed by gluconokinase: PL11_006845.
- D-Ribose <=> D-Ribose 5-phosphate. ATP + D-Ribose <=> ADP + D-Ribose 5-phosphate (R01051, EC 2.7.1.15). Catalysed by ribokinase: PL11_000650, PL11_003105.
- alpha-D-Ribose 1-phosphate <=> D-Ribose 5-phosphate (R01057, EC 5.4.2.2, 5.4.2.7). Catalysed by phosphoglucomutase: PL11_004980; phosphopentomutase: PL11_001700, PL11_006735.
- 2-Deoxy-D-ribose 1-phosphate <=> 2-Deoxy-D-ribose 5-phosphate (R02749, EC 5.4.2.7). Catalysed by phosphopentomutase: PL11_001700, PL11_006735.
- 2-Deoxy-D-ribose 5-phosphate <=> D-Glyceraldehyde 3-phosphate. 2-Deoxy-D-ribose 5-phosphate <=> D-Glyceraldehyde 3-phosphate + Acetaldehyde (R01066, EC 4.1.2.4). Catalysed by deoxyribose-phosphate aldolase: PL11_006730.
- Deoxyribose <=> 2-Deoxy-D-ribose 5-phosphate. 2-Deoxy-D-ribose 5-phosphate + ADP <=> Deoxyribose + ATP (R02750, EC 2.7.1.15). Catalysed by ribokinase: PL11_000650, PL11_003105.

Modules complete in this genome:
- Glucuronate degradation, glucuronate => pyruvate + glyceraldehyde-3P (M00061)
- PRPP biosynthesis, ribose-5P => PRPP (M00005)
- Pentose phosphate pathway, oxidative phase, glucose-6P => ribulose-5P (M00006)
- Pentose phosphate pathway, archaea, fructose-6P => ribose-5P (M00580)
